Chlorella Ohadii GEM (fayazsoleymani/c_ohadii_GEM): glyoxylate cycle
Organism: Chlorella ohadii
5 reactions and 16 genes.
The model file names no subsystems; reactions are grouped by the subsystem or pathway that their identifiers have in BiGG, VMH, KEGG or MetaCyc, so a group may be only a fragment of its pathway.

reaction | equation | compartment | EC | gene rule | PMID
arm_MALSYN-RXN: malate synthase A;Malate synthase G GlcB;malate synthase G | acetyl-CoA [cytoplasm] + glyoxylate [cytoplasm] + H2O [cytoplasm] -> pmet_MALSYN-RXN [0] | several | 2.3.3.9 | KAI7842680.1 or KAI7842679.1 or KAI7843294.1 or KAI7843295.1 or KAI7843968.1 | -
arm_MALATE-DEH-RXN: malate dehydrogenase;malate dehydrogenase (NAD-linked);malate dehydrogenase (NAD)_cytoplasm | (S)-malate [cytoplasm] + NAD+ [cytoplasm] -> pmet_MALATE-DEH-RXN [0] | several | 1.1.1.37 | KAI7836927.1 or (KAI7836254.1 and KAI7845353.1) or KAI7845195.1 | -
ACONITATEHYDR-RXN_r: D-threo-isocitrate hydro-lyase (cis-aconitate-forming);aconitate hydratase;aconitase | D-threo-isocitrate -> cis-aconitate + H2O | mitochondrion | - | KAI7840319.1 | -
ACONITATEDEHYDR-RXN_r: citrate dehydratase;aconitase;aconitate hydratase;citrate hydro-lyase;citrate hydro-lyase (cis-aconitate-forming);Cytoplasmic aconitate hydratase | cis-aconitate + H2O -> citrate | mitochondrion | - | KAI7840319.1 | -
arm_CITSYN-RXN: citrate synthase | oxaloacetate [mitochondrion] + H2O [mitochondrion] + acetyl-CoA [mitochondrion] -> pmet_CITSYN-RXN [0] | several | 2.3.3.3, 2.3.3.16, 2.3.3.1 | KAI7838692.1 or KAI7839387.1 or KAI7838041.1 or KAI7838691.1 or KAI7837259.1 or KAI7838690.1 | - Closed in the default model.